# miR-17-5p/20/93/106 (seed AAAGUGC)

Organism: Bos taurus
Source: TargetScanHuman 8.0
Method: default predictions from seed matches in 3' UTRs; a lower score predicts stronger repression; sites lie in this species' sequence aligned to the human 3' UTR, and genes are matched by the human symbol

Members: bta-miR-106a AAAAGUGCUUACAGUGCAGGUA; bta-miR-106b UAAAGUGCUGACAGUGCAGAU; bta-miR-17-5p CAAAGUGCUUACAGUGCAGGUAGU; bta-miR-20a UAAAGUGCUUAUAGUGCAGGUAG; bta-miR-20b CAAAGUGCUCACAGUGCAGGUA; bta-miR-93 CAAAGUGCUGUUCGUGCAGGUA

Cumulative weighted context++ score -0.4 or lower (118):
AGFG2 AMER2 ANO6 APCDD1 ARHGAP12 ARID4A ATG16L1 BAMBI BHLHE41 BTBD10 BTG3 C1orf63 C7orf43 CABCOCO1 CCL1 CCNG2 CD274 CD69 CDADC1 CDC37L1 CDKN1A CENPQ CENPW CFL2 CNOT7
COQ2 CROT CRYBG3 CTSA CXCL8 DDHD1 DENND10 DERL2 DSG4 E2F1 E2F5 EGLN3 EMSY ENPP5 EPHA4 F3 FAM219B FASTK FBXL5 FCHO2 FGD4 FJX1 FOXJ3 FYCO1 GABRE
GPR137C GPR6 HAUS8 HTR2A IL25 IL6ST IRF9 ITGB8 ITPRIPL2 JPT1 KLF10 LAPTM4A MAP3K2 MAPRE3 MARCHF4 MFAP3L MKNK2 MYT1L NABP1 NTN4 NUP35 ORMDL3 OSBPL5 PBX3 PDCD1LG2
PFKP PFN2 PKD2 PKIA PLEKHA3 POLR3G PON2 POU6F1 PPP3R1 PRRG1 PTHLH RAB22A RASL11B RESTB RGMA RGMB RHOC RNF128 RUFY2 SAR1B SEMA4B SERP1 SLC17A7 SLC46A3 SLITRK3
SMOC1 SNX8 SOWAHC ST6GALNAC3 TBC1D12 TGFBR2 TMEM100 TNFRSF21 TRIM3 TRPV6 TTPAL TWF1 VLDLR ZBTB7A ZDHHC1 ZNF367 ZNF800 ZNFX1

Score from -0.4 to -0.2 (487):
TNFSF11, DNAJC16, CHRM2, SRPK2, CHD9, ZC3H12C, FAM117B, TBC1D20, KLF6, ANKRD50, SIK1, ARHGAP1, FGF4, VSTM5, HSPA8, NAA30, EFCAB14, PPP1R3B, WAC, TOR1B, EZH1, ACER2, NEUROG1, TLE4, MAP3K9,
KCNJ10, PCDHA10, ZFAND4, B3GALT2, SH3BP5, EPHA5, AKTIP, TAOK2, PCDHA12, SRCIN1, QTMAN, PTPN4, CLOCK, ABHD2, C7orf60, CAMK2N1, KDM2A, FURIN, RERG, LYPD6, EGLN1, GBF1, PRR16, ZNF827, SAMD12,
LRIG1, CENPO, CCNG1, GAB1, CLIP4, SKOR1, RRM2, YPEL4, NR4A2, RETREG3, ARID4B, CNOT6L, TNKS2, MTX3, PANX2, SDC2, PCDHAC2, ZNF217, CXADR, PAK7, PCDHA9, MDFIC, TMEM127, GNB5, RAB12,
NIBAN1, HIF1A, NEUROG2, APBB2, CEP57, SLITRK2, SLC2A4, CXCL14, RB1CC1, URI1, PCDHA13, CRK, UNKL, MED12L, SFMBT1, LCOR, LAMTOR1, ZNF385A, RLIM, OTUD1, HAS2, DENND5B, MIDN, ARL13B, CAPRIN2,
MTF1, TRIM8, ZNF704, PCDHA2, RRAGD, SLC41A1, SLC25A40, LRCH1, TET1, PCDHA4, SLC16A6, USP6, SP9, ARAP2, STK17B, KPNA2, MAP3K5, SPOPL, TMUB2, CNOT12, IQSEC1, PHF1, FAM13C, MAPRE1, PLEKHO2,
EPHA7, WASF1, LIMA1, EIF4H, FNBP1L, BRMS1L, PPP1R21, ZNF512B, KLF9, RBMS1, DDX5, TOR1AIP2, CSNK1G1, LIMK1, ZFAT, CSRNP3, USP28, ZNF202, LPGAT1, ANKRD52, POPDC1, ENTPD4, PCDHA6, DDHD2, MINK1,
TBC1D10C, PCDHA5, USP3, SCRT2, ARHGEF3, ZFYVE26, PURG, NPAT, NCKAP5, FICD, FAM13A, GPR63, MKRN1, NKX6-1, TMED8, HBP1, TGFB1I1, VPS13C, PRDM6, SOBP, SH3PXD2A, WFS1, ZBTB43, CSGALNACT1, HMGA2,
PEX5L, MMP2, MINOS1-NBL1, RORA, PPP2R2A, TMEM123, SS18L1, SLC24A2, SLC22A23, RNF38, ABHD5, ESR1, C3orf70, CDC40, BAHD1, UNK, RBL2, RAB30, ISM1, AEN, PAFAH1B2, STAT3, DGKE, ERBB3, ATXN1L,
HECA, SCAMP5, LDLRAD3, BCL11B, SGTB, ZBTB4, GOLGA1, MSL1, SLC25A27, HCN4, KIF23, FOXL2, COL17A1, FBXW11, BICD2, NPAS2, HOOK3, SLC25A23, SACS, CREBRF, PTPN3, UBE2W, FBXO39, C2CD2, RSBN1,
TBC1D17, ANKFY1, ZNF2, YPEL2, RPA2, TMX3, CCND1, EIF4G2, B4GALT6, PTPDC1, PXYLP1, TMCC1, PCDHA3, DNAJB6, CAMK2N2, UBE3C, DMRTA2, STK11, C11orf82, KMT2B, USP46, S1PR1, EREG, SLC24A4, PLEKHA7,
BNIP2, HYCC2, MAT2B, ATAD2, PPP6C, VSX1, PRR15, NPLOC4, TP73, ZBTB18, HOXA2, SCAMP2, PLEKHG5, GDAP1, PCDHA11, LASP1, POFUT4, SMAD7, RBM20, OXR1, DRD1, MAP3K3, TBC1D15, FGD5, TAOK1,
ERI1, CABLES1, KMT2A, OSR1, INTS6, DOCK4, HLF, HMBOX1, E2F2, MEX3D, SLC16A9, QKI, KIRREL1, SLC7A2, VTI1A, SIRT7, ETV1, TTC39C, MIER2, MTMR3, PDGFRA, FAM222B, RAPGEFL1, MXI1, TMEM200C,
KLF3, CADM2, MYO1D, SEPHS1, MXD1, MAP3K8, TSHZ3, BICC1, FZD3, TNFAIP1, ZBTB9, NANOS1, GLIS3, RBBP7, CEP97, EPHB4, BAG5, PCDHA8, MMP24, ARHGEF10, CRIM1, ENTREP2, CANT1, ZNF148, ATG2A,
DYNC1LI2, C9H6orf120, AJUBA, ATE1, NOL4, ARL4C, TMEM25, SLC39A6, LAMP1, GDF11, KLHL20, DCAF8, CRY2, VANGL1, WDR37, SALL3, NRBP1, HMGB3, LRATD2, CYBRD1, ZFP91, SINHCAF, CAPN15, MARCHF8, MAP3K12,
CHAF1A, ZBTB33, TRIP10, NR4A3, CACUL1, KLF12, OSM, SCN1A, CDC23, SASH1, METAP1, ZBTB41, RAP2C, FOXF1, SLC35F3, BCL2L2, SLC25A10, CMPK1, KLHL15, LOC100847114, TAOK3, CALD1, NBL1, GLDN, KIAA0247,
PSD, TSG101, FRMD6, SCN2A, GJA1, DCK, NBEA, RGS17, PHTF2, PARP6, RORC, ZFPM2, ZNRF1, CC2D1A, STC1, THRA, MFN2, KLHL28, SYTL4, AGO1, C16orf52, AHNAK, AHCTF1, KPNA5, NFATC1,
DCUN1D3, TAFA1, GNS, EEIG1, UBE2Q2, HS3ST5, TMEM64, NEUROG3, ADAM9, HECTD2, SYNE1, ZHX2, MAP3K11, PCDHA7, TXNIP, PGP, SSX2IP, BMPR2, PDE3B, GINS1, KIF5A, FOXB1, DPYSL2, SERTAD2, CEP120,
FOXN4, CYP2U1, ZNF805, LRRC55, SNX12, NTNG1, LHX6, GMCL1, MYCN, ST8SIA2, RNF6, LDLRAP1, SLC67A2, USP24, LIF, ELK3, ABL2, TOPORS, EGR2, VASH2, PLSCR4, TMEM133, ZNF697, C7orf41, TGDS,
ADAMTSL2, TET3, TRIP11, FRS2, CMTR2, BTBD7, STK38, YES1, TNFSF18, REEP3, YTHDF3, CNGB3, LHX8, PLCXD3, SKI, ARHGEF18, ZXDA, SLC25A51, TRIM37, RETREG2, DAZAP2, TAGAP, PCDHAC1, SUMF1, RAPGEF4,
SOX4, FOXA1, KAT2B, FGL2, JAK1, ZBTB47, AHCY, CORO2B, SHOC2, BNC2, SLC6A5, UXS1

Score weaker than -0.2, or not scored (692):
PCNP, FGF12, ZBTB21, ASXL3, PRR12, GPR137B, CEP76, HIVEP3, IPO7, DCBLD2, AP3D1, SLK, CD226, DAB1, GPR157, RETREG1, ABCA1, ZSCAN25, PPP6R2, EPGN, RASD1, TRIM32, SNX9, FRMPD4, ADCY2,
UBASH3B, CTDSPL2, KCNS2, DUSP2, ELOVL6, EFNB1, IP6K1, FAT4, FIGN, DPYSL5, CCSER2, CPEB3, NR2C1, NHS, ATOH1, RARB, CDK6, XRN1, NIBAN2, LRP12, WNT9B, GGCX, PDGFB, RUNX3, PLEKHM1,
DNM2, PPARD, ARMC8, TACC1, RUNX1, USP32, LY75-CD302, CYP26B1, SIK2, PLXDC2, PURA, PTEN, PRDM10, FXR1, RASA2, ARHGAP31, FMN1, SFXN5, SLC11A1, SLC33A1, LPP, ATG14, CSF1, XIAP, PFKFB3,
STOX2, RNF4, PCMTD1, RAB3C, VPS13A, PPP6R1, CRAMP1, SLC30A1, KDM6B, GRIK1-AS2, CD302, SLC7A11, BMP2, TNRC6C, ADAMTS5, SSH1, KIF1B, L3MBTL3, MLLT1, RPS6KA1, DNAJC15, GRIN2B, POLE3, TAL1, PLAGL2,
RIMS2, KIAA0513, SLC48A1, KIF26B, PARD6B, CCNJ, TWIST1, SNX21, FBXO41, FOXJ2, CDH24, G3BP1, ISM2, ZNF280B, FRMD4A, RAB10, NKX2-2, KIAA0232, POLQ, ZKSCAN1, ULK1, KMT5B, PACS2, KLF11, MID1,
FAF2, TBCEL, AAK1, RBFOX1, SIN3B, PDK3, ZC3H7B, KPNA4, PLEKHA8, DIP2A, LYSMD3, CIC, AGO3, NSD3, ADAR, GID4, UBFD1, USP47, SOCS6, RAPGEF1, WWC2, BNIP3L, ARHGEF11, FHIP2A, TNRC6B,
ATP2B2, FNDC3B, FNBP1, NEDD4L, SPRED1, MICU1, CEP170, TSC22D2, GATAD2B, SLC49A4, UNC80, PIK3R1, FAT2, LYST, RPS6KA4, USF3, POLR1G, C16orf70, ANKH, NFAT5, LUZP1, HS2ST1, CASP9, ZBTB20, SLC40A1,
GET4, BID, HDAC4, CAPRIN1, DUSP8, MYO9A, FITM2, PKN2, ZDHHC9, DNAL1, ALG3, SEPTIN7, MAP3K1, PITPNM3, SHISA6, LITAF, AHRR, EIF5B, COL4A4, NKX3-2, ATG7, MCM3, ST8SIA3, VAV2, TRIM66,
FRZB, REV3L, ZNRF2, NFASC, GIGYF1, SLC36A1, MECP2, FBXL18, SLC6A9, CIT, IKZF4, RBM15B, SESN3, SLC38A1, UTP25, POFUT1, TADA2B, PLXNA1, UBC, DPF3, SLC4A4, KCNRG, SQSTM1, PDLIM5, TUSC2,
U2SURP, USP53, ACVRL1, NAGK, NEURL1B, DPY19L4, RAPH1, DAB2, BECN1, NFIB, ZFYVE16, PPM1A, STRIP2, NUBP1, ANKRD17, DLGAP2, SHOX2, MAML1, PTBP1, ACVR1B, UBE2QL1, KPNA3, IRF2BP2, MAP7, CREB1,
ACBD5, NPAS3, ANKRD13C, APP, OTUD3, LY75, YOD1, GCNT4, MTDH, ABI1, BAG2, MAP9, TP53INP1, SEMA7A, SUCO, TGFBRAP1, SULF1, FEM1C, FLT1, IL1RAP, ICMT, GPR37, RORB, ACIN1, DPP3,
CNN1, PHF6, PAFAH1B1, PREX1, KCNB1, CCND2, CELSR2, RUBCN, RND3, EEA1, TENT5C, HS3ST3A1, NDEL1, AL163636.6, RSRC2, ZNF532, GOSR1, DYRK1A, JCAD, KCNK10, TRPC4, SIRPA, GRHL2, GABBR2, PURB,
RAB11FIP5, RDX, TNS1, MALSU1, ZBTB8A, ARL4A, BMP2K, NUFIP2, TNFRSF11A, FOSL2, RCOR1, PTGFRN, SMIM14, PTCHD1, ATOH8, KMT2C, NBEAL1, TMEM168, TRPM3, SALL1, WASF3, ANKRD9, NACC2, BLK, ELK4,
PPP1R3G, TRPS1, MYLIP, ATL3, CHD5, GNPTG, PHC3, TANC2, IL1RAPL1, USP37, MYH14, PTPRJ, HEG1, SETD7, SEMA4G, NHSL3, PLAG1, AKAP9, MBD5, TRIM44, ANKRD12, CCNT2, THBS2, PPARA, PIKFYVE,
SLC71A1, PRDM12, TRAF6, ADGRD1, OSTM1, FRMD4B, SRGAP1, MTSS2, IPCEF1, PPP1R15B, LYN, SELENOI, UBE2J1, FBXL3, NEK10, FBXO48, PPP2CA, NAPEPLD, FOXK2, LHX4, TET2, PTPRD, KCNMB3, OCRL, PIP4K2A,
BEND4, WDFY3, CMKLR1, PGM2L1, TMEM131L, SC5D, ATP1A2, PSMB5, XKR4, SLC45A4, WNK3, GPR37L1, C2orf69, ZNF652, OTUD4, MAPK1IP1L, INO80D, AFF1, APPL1, ARHGAP35, FSTL4, DEDD, ANKRD28, CSNK1A1, HP1BP3,
MLLT6, PER1, PTGDR, HOXB13, DAZ3, ALX4, WDFY2, TCF21, TMEM132B, DSTYK, MYCL, ACTR1A, UBR5, NIN, SATB1, RAB5B, MIER3, CREB5, USP31, PDS5A, MARK4, SP8, CUL3, RIMKLA, ERO1B,
TSPAN9, RGS9BP, SORL1, ZBTB37, SPART, IL17RD, SLC16A12, RPS6KA3, TBL1X, VEGFA, NEUROD2, ZFP3, VASP, FEM1B, CLUH, DYRK2, GINS2, ITCH, RABEP1, WWTR1, GPC6, RYBP, BICRAL, EIF5A2, POU6F2,
RASGRF2, ATXN7L1, UBASH3A, SLC25A38, NEK9, RAN, ELOA, KLHL12, SYAP1, PRRX1, PTCHD4, RNF150, WDR82, GOLGA2, GAN, ARHGAP26, ZRANB1, ITGA4, FBXL4, MOSPD2, MRTFB, RACGAP1, FAM168A, RIMS4, TTC9,
BTG2, MED17, RBMS2, LMO3, WEE1, SLC25A36, FNDC3A, PLCB1, PLS1, KIF3B, MORF4L1, ZDHHC8, AR, KLHL36, MAPK4, EIF2S1, RPS6KA5, CRTC3, SMTNL2, MCL1, RPS6KA2, ST3GAL1, FAM117A, TMBIM6, RNF217,
PRR14L, UBE2B, GINM1, LRP8, GALNT10, STRBP, SRI, NAV2, PKNOX1, PRUNE2, NAA35, MBNL3, ATXN1, MYNN, ZNF236, RAB33B, ALKBH5, NFIC, NCOA3, DENND11, MARCHF6, AP2B1, AFG1L, TENM1, PSEN1,
PDE1B, FRRS1L, ANKIB1, TMEM231, RNF2, SYNCRIP, FMNL3, GDA, FBXO21, TSKU, SAMD8, SLC30A5, RUNDC1, CDCA7, UHMK1, LRRC40, PKD1, MICAL3, FAM199X, SCML2, UEVLD, DYNLT5, STXBP5, ZNF664, PEAK1,
ACSL4, RASSF4, MBTPS1, POC1B-GALNT4, SMAD5, SLC9A2, BCL2L11, LANCL3, SLC30A9, TGOLN2, M6PR, E2F3, SNTB2, ZFX, TBX3, GXYLT1, IGSF10, FSD1L, SMAD1, FBXO28, SLC30A3, RASGEF1A, PIP4K2C, BZW1, SLC1A2,
SPTY2D1, C16orf72, CRIPT, CEP128, COL4A3, BBX, SHANK2, WDR75, URGCP, ROCK2, BCL6, TMEM50B, ZNF362, FGD1, NHSL2, TSNAX, FAT3, GAD2, PLEKHA6, JAZF1, NETO2, TRIM71, NBEAL2, AKT3, PHIP,
MFN1, FNBP4, PANK3, DAZ1, STYX, HOXD11, ARL1, ZBTB14, TBC1D2B, FAIM2, ABCG4, SLC30A7, SOCS7, ANKRD33B, TNRC6A, GABRB1, PDPR, RAPGEF2, ASF1A, MAPK8, MBD2, TOGARAM1, MCF2L, IGF2BP1, UBN2,
TXLNA, ZBTB44, EPAS1, REPS2, MASTL, AFF4, DOK6, ORAI1, IPMK, CELF2, TBC1D8B, FGF5, PTPN21, SNX16, LHFPL4, PIGH, SIPA1L3, ITPKB, TIAM1, CBX8, SYNE2, ASH2L, DNAJC28, LDLR, DAZ2,
STX6, CAMK1D, MAST3, DAZ4, RGL1, TANC1, IQSEC2, CAMTA2, TOB2, SLC5A3, TRIOBP, IRF1, COX7A2L, DCUN1D1, EIF4E, AKAP13, ITGB6, NR2C2, NHLH1, SLC39A9, PAK3, STEAP2, SEMA5A, SMAD6, DORIP1,
TVP23C, TCF4, ZFYVE9, SP1, RAD23B, SPRY4, KIAA1671, SYT7, PPARGC1B, PHLPP2, TCF7L1, SMURF1, FIBIN, EFNB2, AKAP11, NTN1, CHIC1
